superpathway of chorismate metabolism in Photobacterium phosphoreum
Subsystem of Photobacterium_phosphoreum_S17_bc13__testmultiplegenomes.RAST.fbamodel (TheMEMOLab/SalmonMicrobialGenomeAtlas_SMGA), a genome-scale metabolic model of Photobacterium phosphoreum. It holds 5 reactions and 4 genes.
The model file names no subsystems; reactions are grouped by the subsystem or pathway that their identifiers have in BiGG, VMH, KEGG or MetaCyc, so a group may be only a fragment of its pathway.

1. 1,4-dihydroxy-2-naphthoate octaprenyltransferase, EC 2.5.1.74
   1-4-Dihydroxy-2-naphthoate + Farnesylfarnesylgeraniol → CO2 + PPi + 2-Demethylmenaquinol 8  (cytosol_0)
   Genes: Photobacterium_phosphoreum_S17_bc13__testmultiplegenomes.RAST.CDS.1832

2. S-adenosylmethione:2-demthylmenaquinole methyltransferase (menaquinone 8), EC 2.1.1.163
   S-Adenosyl-L-methionine + 2-Demethylmenaquinol 8 ⇌ S-Adenosyl-homocysteine + H+ + Menaquinol 8  (cytosol_0)
   Genes: Photobacterium_phosphoreum_S17_bc13__testmultiplegenomes.RAST.CDS.2091

3. 5 demethylubiquinone 8 methyltransferase, EC 2.1.1.64
   S-Adenosyl-L-methionine + 2-Octaprenyl-3-methyl-5-hydroxy-6-methoxy-1,4-benzoquinol ⇌ S-Adenosyl-homocysteine + H+ + Ubiquinol-8  (cytosol_0)
   Genes: Photobacterium_phosphoreum_S17_bc13__testmultiplegenomes.RAST.CDS.3057

4. 2-Octaprenyl-6-methoxy-benzoquinol methylase, EC 2.1.1.201
   S-Adenosyl-L-methionine + 2-Octaprenyl-6-methoxy-1,4-benzoquinol ⇌ S-Adenosyl-homocysteine + H+ + 2-Octaprenyl3-methyl-6-methoxy- 1,4-benzoquinol  (cytosol_0)
   Genes: Photobacterium_phosphoreum_S17_bc13__testmultiplegenomes.RAST.CDS.2091

5. GTP 7,8-8,9-dihydrolase, EC 3.5.4.16
   H2O + GTP → Formate + H+ + 7,8-Dihydroneopterin 3'-triphosphate  (cytosol_0)
   Genes: Photobacterium_phosphoreum_S17_bc13__testmultiplegenomes.RAST.CDS.380

Genes: Photobacterium_phosphoreum_S17_bc13__testmultiplegenomes.RAST.CDS.1832, Photobacterium_phosphoreum_S17_bc13__testmultiplegenomes.RAST.CDS.3057, Photobacterium_phosphoreum_S17_bc13__testmultiplegenomes.RAST.CDS.380, Photobacterium_phosphoreum_S17_bc13__testmultiplegenomes.RAST.CDS.2091